EMBL GEMs Leptotrichia trevisanii DSM 22070: Folate biosynthesis
Organism: Leptotrichia trevisanii DSM 22070
3 reactions and 2 genes.
The model file names no subsystems; reactions are grouped by the subsystem or pathway that their identifiers have in BiGG, VMH, KEGG or MetaCyc, so a group may be only a fragment of its pathway.

- Dihydroneopterin => Glycolaldehyde + 2 Amino 4 hydroxy 6 hydroxymethyl 7 8 dihydropteridine in the cytosol. Dihydroneopterin aldolase, encoded by WP_026747330.1.
- 4-Aminobenzoate + 2 Amino 4 hydroxy 6 hydroxymethyl 7 8 dihydropteridine => Dihydropteroate + H2O in the cytosol. Dihydropteroate synthase, encoded by WP_084533497.1.
- Chorismate + Ammonium => 4-amino-4-deoxychorismate + H2O in the cytosol. PABB (EC 2.6.1.85), no gene assigned.

Genes: WP_026747330.1, WP_084533497.1